Coenzyme A biosynthesis in Seongchinamella sediminis

Class: Cofactor biosynthesis. Proteins placed by automatic annotation (unreviewed entries).

Sub-pathway: CoA from (R)-pantothenate
Step 1 of 5: pantothenate kinase (EC 2.7.1.33). Genes: coaX (DWB85_07865, A0A3L7DXA6)
  (R)-pantothenate + ATP = (R)-4'-phosphopantothenate + ADP + H(+) [RHEA:16373]
Step 3 of 5: phosphopantothenoylcysteine decarboxylase (EC 4.1.1.36); phosphopantothenate--cysteine ligase (CTP) (EC 6.3.2.5). Genes: coaBC (DWB85_15185, A0A3L7DWH4)
  N-[(R)-4-phosphopantothenoyl]-L-cysteine + H(+) = (R)-4'-phosphopantetheine + CO2 [RHEA:16793]
  (R)-4'-phosphopantothenate + L-cysteine + CTP = N-[(R)-4-phosphopantothenoyl]-L-cysteine + CMP + diphosphate + H(+) [RHEA:19397]
Step 4 of 5: pantetheine-phosphate adenylyltransferase (EC 2.7.7.3). Genes: coaD (DWB85_15215, A0A3L7DVV4)
  (R)-4'-phosphopantetheine + ATP + H(+) = 3'-dephospho-CoA + diphosphate [RHEA:19801]
Step 5 of 5: dephospho-CoA kinase (EC 2.7.1.24). Genes: coaE (DWB85_00885, A0A3L7E4D5)
  3'-dephospho-CoA + ATP = ADP + CoA + H(+) [RHEA:18245]
